Organism: Natronococcus occultus SP4, genome GCF_000328685.1 (Euryarchaeota); 4 of 6 orthologous groups of one pathway present.

- PpsA, Phosphoenolpyruvate synthase/pyruvate phosphate dikinase (COG0574; EC 2.7.9.1;EC 2.7.9.2): NATOC_RS02930 (WP_015319923.1, 781 aa), NATOC_RS19660 (WP_245549722.1, 919 aa)
  pyruvate + phosphate + ATP = phosphoenolpyruvate + AMP + diphosphate + H(+); pyruvate + ATP + H2O = phosphoenolpyruvate + AMP + phosphate + 2 H(+)
- PckA, Phosphoenolpyruvate carboxykinase, ATP-dependent (COG1866; EC 4.1.1.49): NATOC_RS07890 (WP_015320902.1, 503 aa)
  oxaloacetate + ATP = phosphoenolpyruvate + ADP + CO2
- Fbp, Fructose-1,6-bisphosphatase (COG0158; EC 3.1.3.11): NATOC_RS04700 (WP_015320277.1, 291 aa)
  beta-D-fructose 1,6-bisphosphate + H2O = beta-D-fructose 6-phosphate + phosphate
- SuhB, Archaeal fructose-1,6-bisphosphatase (COG0483; EC 3.1.3.11): NATOC_RS13675 (WP_015322042.1, 563 aa), NATOC_RS17945 (WP_015322903.1, 267 aa), NATOC_RS18405 (WP_245549665.1, 218 aa)
  beta-D-fructose 1,6-bisphosphate + H2O = beta-D-fructose 6-phosphate + phosphate
Not found in this genome: PckG (COG1274), FbpC (COG3855)

Pathway or system: Gluconeogenesis.
